# Protein biosynthesis > organelle machinery > mitochondrial ribosome > mitochondrial ribosome-associated proteins > ribosome biogenesis GTPase (SIN2)

Organism: Saccharum spontaneum
Source: MapMan bin assignment (PLAZA 5.0)

Genes assigned to this bin (5):
- Sspon.01G0018130-1A
- Sspon.01G0018130-1T
- Sspon.01G0018130-2B
- Sspon.01G0018130-3C
- Sspon.01G0018130-4D

Identifier: 17.7.1.3.3
Parent bin: Protein biosynthesis > organelle machinery > mitochondrial ribosome > mitochondrial ribosome-associated proteins
